Organism: Agathobaculum NTUH-O15-33, genome GCF_033193315.1 (Clostridia); 2 of 6 orthologous groups of one pathway present.

- PpsA, Phosphoenolpyruvate synthase/pyruvate phosphate dikinase (COG0574; EC 2.7.9.1;EC 2.7.9.2): RWV98_RS07310 (WP_317864874.1, 311 aa)
  pyruvate + phosphate + ATP = phosphoenolpyruvate + AMP + diphosphate + H(+); pyruvate + ATP + H2O = phosphoenolpyruvate + AMP + phosphate + 2 H(+)
- FbpC, Fructose-1,6-bisphosphatase (COG3855; EC 3.1.3.11): RWV98_RS04575 (WP_317864073.1, 664 aa)
  beta-D-fructose 1,6-bisphosphate + H2O = beta-D-fructose 6-phosphate + phosphate
Not found in this genome: PckA (COG1866), PckG (COG1274), Fbp (COG0158), SuhB (COG0483)

Pathway or system: Gluconeogenesis.
